Organism: Vanilla planifolia
Source: MapMan bin assignment (PLAZA 5.0)

Genes assigned to this bin (1):
- HPP92_017887

MapMan bin: External stimuli response > symbiont > symbiosis signalling pathway > CCaMK-IPD3 kinase complex > component CCaMK
Identifier: 26.10.1.5.1
Parent bin: External stimuli response > symbiont > symbiosis signalling pathway > CCaMK-IPD3 kinase complex
